Pyridoxine 5'-phosphate biosynthesis in Candidatus Sulfobium mesophilum

Class: Cofactor biosynthesis. Proteins placed by automatic annotation (unreviewed entries).

Sub-pathway: pyridoxine 5'-phosphate from D-erythrose 4-phosphate
Step 5 of 5: pyridoxine 5'-phosphate synthase (EC 2.6.99.2). Genes: pdxJ (NBG4_70033, A0A2U3QKA4)
  3-amino-2-oxopropyl phosphate + 1-deoxy-D-xylulose 5-phosphate = pyridoxine 5'-phosphate + phosphate + 2 H2O + H(+) [RHEA:15265]
